# Mannose type O-glycan biosynthesis - Chionomys nivalis (European snow vole)
KEGG pathway cnl00515
Organism: Chionomys nivalis (European snow vole) (Eukaryotes > Animals > Mammals > Rodents)
Derived from the reference map by orthology, which does not show that the pathway is active here.
Only part of this genome's gene assignments is listed here.
Class: Metabolism > Glycan biosynthesis and metabolism

O-glycan biosynthesis, mannose type (core M3) (module M00872, partly present)
1. Dolichyl phosphate D-mannose + [Protein]-L-serine => (Man)1 (Ser/Thr)1. Dolichyl phosphate D-mannose + [Protein]-L-serine <=> Dolichyl phosphate + G13027 (R07620, EC 2.4.1.109). Catalysed by dolichyl-phosphate-mannose-protein mannosyltransferase: Pomt1 (130864411), Pomt2 (130882335).
2. (Man)1 (Ser/Thr)1 => (GlcNAc)1 (Man)1 (Ser/Thr)1. UDP-N-acetyl-D-glucosamine + G13027 <=> UDP + G13087 (R11407, EC 2.4.1.312). Catalysed by protein O-mannose beta-1,4-N-acetylglucosaminyltransferase: Pomgnt2 (130872826).
3. (GlcNAc)1 (Man)1 (Ser/Thr)1 => O-mannose core M3. G13087 + UDP-N-acetyl-D-galactosamine <=> O-mannose core M3 + UDP (R12292, EC 2.4.1.313). Catalysed by beta-1,3-N-acetylgalactosaminyltransferase 2: B3galnt2 (130885490).
4. O-mannose core M3 => Phospho-core M3. O-mannose core M3 + ATP <=> Phospho-core M3 + ADP (R12293, EC 2.7.1.183). Catalysed by glycoprotein-mannosyl O6-kinase: Pomk (130863087).
5. New starting compound: CTP + D-Ribitol 5-phosphate => CDP-ribitol. Reaction R02921.
6. CDP-ribitol + Phospho-core M3 => (GalNAc)1 (GlcNAc)1 (Man)1 (Rib-ol)1 (P)2 (Ser/Thr)1. Reaction R12294.
7. (GalNAc)1 (GlcNAc)1 (Man)1 (Rib-ol)1 (P)2 (Ser/Thr)1 => (GalNAc)1 (GlcNAc)1 (Man)1 (Rib-ol)2 (P)3 (Ser/Thr)1. G13093 + CDP-ribitol <=> G13094 + CMP (R12295, EC 2.7.8.-). Catalysed by fukutin-related protein: Fkrp (130869813).
8. (GalNAc)1 (GlcNAc)1 (Man)1 (Rib-ol)2 (P)3 (Ser/Thr)1 => (GalNAc)1 (GlcNAc)1 (Man)1 (Rib-ol)2 (Xyl)1 (P)3 (Ser/Thr)1. UDP-D-xylose + G13094 <=> UDP + G13095 (R12244, EC 2.4.2.61). Catalysed by alpha-dystroglycan beta1,4-xylosyltransferase: Rxylt1 (130866504).
9. (GalNAc)1 (GlcNAc)1 (Man)1 (Rib-ol)2 (Xyl)1 (P)3 (Ser/Thr)1 => (GalNAc)1 (GlcA)1 (GlcNAc)1 (Man)1 (Rib-ol)2 (Xyl)1 (P)3 (Ser/Thr)1. G13095 + UDP-D-glucuronate <=> G13096 + UDP (R12296, EC 2.4.1.-). Catalysed by beta-1,4-glucuronyltransferase 1: B4gat1 (130879743).
10. (GalNAc)1 (GlcA)1 (GlcNAc)1 (Man)1 (Rib-ol)2 (Xyl)1 (P)3 (Ser/Thr)1 => (GalNAc)1 (GlcA)1 (GlcNAc)1 (Man)1 (Rib-ol)2 (Xyl)2 (P)3 (Ser/Thr)1. G13096 + UDP-D-xylose <=> G13097 + UDP (R12297, EC 2.4.2.-). Catalysed by glycosyltransferase-like protein LARGE: Large1 (130863541), Large2 (130881326).
11. (GalNAc)1 (GlcA)1 (GlcNAc)1 (Man)1 (Rib-ol)2 (Xyl)2 (P)3 (Ser/Thr)1 => (GalNAc)1 (GlcA)2 (GlcNAc)1 (Man)1 (Rib-ol)2 (Xyl)2 (P)3 (Ser/Thr)1. G13097 + UDP-D-glucuronate <=> G13098 + UDP (R12298, EC 2.4.1.-). Catalysed by glycosyltransferase-like protein LARGE: Large1, Large2.

Further reactions
(Man)1 (Ser/Thr)1 => (GlcNAc)1 (Man)1 (Ser/Thr)1. UDP-N-acetyl-D-glucosamine + G13027 <=> UDP + G13026 (R07619, EC 2.4.1.-). Catalysed by beta-1,2-N-acetylglucosaminyltransferase: Pomgnt1 (130883992).
(GlcNAc)1 (Man)1 (Ser/Thr)1 => (GlcNAc)2 (Man)1 (Ser/Thr)1. UDP-N-acetyl-D-glucosamine + G13026 <=> UDP + G13028 (R07621, EC 2.4.1.-). Catalysed by mannosyl alpha-1,6-glycoprotein beta-1,6-N-acetyl-glucosaminyltransferase, isozyme B: Mgat5b (130878661).

Other genes on the map
St3gal3 (130883624): N-acetyllactosaminide alpha-2,3-sialyltransferase (sialyltransferase 6) [K00781; EC 2.4.3.6]
Fut9 (130887973): 4-galactosyl-N-acetylglucosaminide 3-alpha-L-fucosyltransferase [K03663; EC 2.4.1.152]
B4galt1 (130888109): beta-1,4-galactosyltransferase 1 [K07966; EC 2.4.1.22, 2.4.1.90, 2.4.1.38, 2.4.1.-]
B4galt2 (130883978): beta-1,4-galactosyltransferase 2 [K07967; EC 2.4.1.22, 2.4.1.90, 2.4.1.38, 2.4.1.-]
B4galt3 (130875183): beta-1,4-galactosyltransferase 3 [K07968; EC 2.4.1.90, 2.4.1.38, 2.4.1.-]
B3gat2 (130890616): galactosylgalactosylxylosylprotein 3-beta-glucuronosyltransferase 2 [K10157; EC 2.4.1.135]
